A KEGG organism pathway
Organism: Frondihabitans sp. PAMC 28766 (Prokaryotes > Bacteria > Actinomycetota > Frondihabitans)
Genes are placed on KEGG's reference pathway by orthology. The organism may not use every step.

Genes:
* AX769_00230: beta-galactosidase [K01190; EC 3.2.1.23]
* AX769_20780: hypothetical protein [K01190; EC 3.2.1.23]
* AX769_06520: beta-N-acetylhexosaminidase [K12373; EC 3.2.1.52]
* AX769_06450: alpha-mannosidase [K01191; EC 3.2.1.24]
* AX769_17410: alpha-L-fucosidase [K01206; EC 3.2.1.51]
* AX769_17505: alpha-L-fucosidase [K01206; EC 3.2.1.51]
* AX769_17510: alpha-L-fucosidase [K01206; EC 3.2.1.51]

Name of this pathway: Other glycan degradation - Frondihabitans sp. PAMC 28766
KEGG pathway frp00511
Class: Metabolism > Glycan biosynthesis and metabolism
